L-kynurenine degradation in Pocillopora damicornis

Class: Amino-acid degradation. Proteins placed by automatic annotation (unreviewed entries).

Sub-pathway: L-alanine and anthranilate from L-kynurenine
Step 1 of 1: kynureninase (EC 3.7.1.3). Genes: KYNU (pdam_00013355, A0A3M6U784)
  L-kynurenine + H2O = anthranilate + L-alanine + H(+) [RHEA:16813]
  3-hydroxy-L-kynurenine + H2O = 3-hydroxyanthranilate + L-alanine + H(+) [RHEA:25143]

Sub-pathway: kynurenate from L-kynurenine
Step 1 of 2: cysteine-S-conjugate beta-lyase (EC 4.4.1.13). Genes: pdam_00004355 (A0A3M6UIV1)
  an S-substituted L-cysteine + H2O = a thiol + pyruvate + NH4(+) [RHEA:18121]
